Organism: Iocasia frigidifontis. Proteins placed by automatic annotation (unreviewed entries).

Member: N-acetylglucosaminyldiphosphoundecaprenol N-acetyl-beta-D-mannosaminyltransferase (EC 2.4.1.187). Genes: GM661_02925 (A0A8A7KFR9)
  UDP-N-acetyl-alpha-D-mannosamine + N-acetyl-alpha-D-glucosaminyl-di-trans,octa-cis-undecaprenyl diphosphate = N-acetyl-beta-D-mannosaminyl-(1->4)-N-acetyl-alpha-D-glucosaminyl di-trans,octa-cis-undecaprenyl diphosphate + UDP + H(+) [RHEA:16053]

Pathway: teichoic acid biosynthesis (cell wall biogenesis) in Iocasia frigidifontis.
